CTP biosynthesis via salvage pathway in Bacillus zhangzhouensis

Class: Pyrimidine metabolism. Proteins placed by automatic annotation (unreviewed entries).

Sub-pathway: CTP from cytidine
Step 1 of 3: uridine/cytidine kinase (EC 2.7.1.48). Genes: udk (BA70_19960, A0A081LBF1)
  cytidine + ATP = CMP + ADP + H(+) [RHEA:24674]
  uridine + ATP = UMP + ADP + H(+) [RHEA:16825]
